A KEGG organism pathway
Organism: Aureimonas altamirensis (Prokaryotes > Bacteria > Alphaproteobacteria > Aureimonas)
Projected from a reference pathway through KEGG orthologs, so not all of it need apply to this organism.
Only part of this genome's gene assignments is listed here.

## Reactions
* trans-Hexadec-2-enoyl-CoA <=> (S)-3-Hydroxyhexadecanoyl-CoA. (S)-3-Hydroxyhexadecanoyl-CoA <=> trans-Hexadec-2-enoyl-CoA + H2O (R04738, EC 4.2.1.17). Catalysed by 3-hydroxyacyl-CoA dehydrogenase / enoyl-CoA hydratase / 3-hydroxybutyryl-CoA epimerase: LUX29_09240, LUX29_18775.
* (S)-3-Hydroxyhexadecanoyl-CoA <=> 3-Oxopalmitoyl-CoA. (S)-3-Hydroxyhexadecanoyl-CoA + NAD+ <=> 3-Oxopalmitoyl-CoA + NADH + H+ (R04737, EC 1.1.1.35). Catalysed by 3-hydroxyacyl-CoA dehydrogenase / enoyl-CoA hydratase / 3-hydroxybutyryl-CoA epimerase: LUX29_09240, LUX29_18775.
* trans-Tetradec-2-enoyl-CoA <=> (S)-3-Hydroxytetradecanoyl-CoA. (S)-3-Hydroxytetradecanoyl-CoA <=> trans-Tetradec-2-enoyl-CoA + H2O (R04740, EC 4.2.1.17). Catalysed by 3-hydroxyacyl-CoA dehydrogenase / enoyl-CoA hydratase / 3-hydroxybutyryl-CoA epimerase: LUX29_09240, LUX29_18775.
* (S)-3-Hydroxytetradecanoyl-CoA <=> 3-Oxotetradecanoyl-CoA. (S)-3-Hydroxytetradecanoyl-CoA + NAD+ <=> 3-Oxotetradecanoyl-CoA + NADH (R04739, EC 1.1.1.35). Catalysed by 3-hydroxyacyl-CoA dehydrogenase / enoyl-CoA hydratase / 3-hydroxybutyryl-CoA epimerase: LUX29_09240, LUX29_18775.
* 2-trans-Dodecenoyl-CoA <=> (S)-3-Hydroxydodecanoyl-CoA. (S)-3-Hydroxydodecanoyl-CoA <=> 2-trans-Dodecenoyl-CoA + H2O (R04170, EC 4.2.1.17). Catalysed by 3-hydroxyacyl-CoA dehydrogenase / enoyl-CoA hydratase / 3-hydroxybutyryl-CoA epimerase: LUX29_09240, LUX29_18775.
* (S)-3-Hydroxydodecanoyl-CoA <=> 3-Oxododecanoyl-CoA. (S)-3-Hydroxydodecanoyl-CoA + NAD+ <=> 3-Oxododecanoyl-CoA + NADH + H+ (R04741, EC 1.1.1.35). Catalysed by 3-hydroxyacyl-CoA dehydrogenase / enoyl-CoA hydratase / 3-hydroxybutyryl-CoA epimerase: LUX29_09240, LUX29_18775.
* trans-Dec-2-enoyl-CoA <=> (S)-Hydroxydecanoyl-CoA. (S)-Hydroxydecanoyl-CoA <=> trans-Dec-2-enoyl-CoA + H2O (R04744, EC 4.2.1.17). Catalysed by 3-hydroxyacyl-CoA dehydrogenase / enoyl-CoA hydratase / 3-hydroxybutyryl-CoA epimerase: LUX29_09240, LUX29_18775.
* trans-Oct-2-enoyl-CoA <=> (S)-3-Hydroxyoctanoyl-CoA. (S)-3-Hydroxyoctanoyl-CoA <=> trans-Oct-2-enoyl-CoA + H2O (R04746, EC 4.2.1.17). Catalysed by 3-hydroxyacyl-CoA dehydrogenase / enoyl-CoA hydratase / 3-hydroxybutyryl-CoA epimerase: LUX29_09240, LUX29_18775.
* (S)-3-Hydroxyoctanoyl-CoA <=> 3-Oxooctanoyl-CoA. (S)-3-Hydroxyoctanoyl-CoA + NAD+ <=> 3-Oxooctanoyl-CoA + NADH + H+ (R04745, EC 1.1.1.35). Catalysed by 3-hydroxyacyl-CoA dehydrogenase / enoyl-CoA hydratase / 3-hydroxybutyryl-CoA epimerase: LUX29_09240, LUX29_18775.
* trans-Hex-2-enoyl-CoA <=> (S)-Hydroxyhexanoyl-CoA. (S)-Hydroxyhexanoyl-CoA <=> trans-Hex-2-enoyl-CoA + H2O (R04749, EC 4.2.1.17). Catalysed by 3-hydroxyacyl-CoA dehydrogenase / enoyl-CoA hydratase / 3-hydroxybutyryl-CoA epimerase: LUX29_09240, LUX29_18775.
* (S)-Hydroxyhexanoyl-CoA <=> 3-Oxohexanoyl-CoA. (S)-Hydroxyhexanoyl-CoA + NAD+ <=> 3-Oxohexanoyl-CoA + NADH + H+ (R04748, EC 1.1.1.35). Catalysed by 3-hydroxyacyl-CoA dehydrogenase / enoyl-CoA hydratase / 3-hydroxybutyryl-CoA epimerase: LUX29_09240, LUX29_18775.
* 3-Oxohexanoyl-CoA <=> Butanoyl-CoA + Acetyl-CoA. Acetyl-CoA + Butanoyl-CoA <=> CoA + 3-Oxohexanoyl-CoA (R01177, EC 2.3.1.9). Catalysed by acetyl-CoA C-acetyltransferase: LUX29_02620, LUX29_09235, LUX29_18770, LUX29_20765.
* Crotonoyl-CoA <=> (S)-3-Hydroxybutanoyl-CoA. (S)-3-Hydroxybutanoyl-CoA <=> Crotonoyl-CoA + H2O (R03026, EC 4.2.1.17). Catalysed by 3-hydroxyacyl-CoA dehydrogenase / enoyl-CoA hydratase / 3-hydroxybutyryl-CoA epimerase: LUX29_09240, LUX29_18775.
* (S)-3-Hydroxybutanoyl-CoA <=> Acetoacetyl-CoA. (S)-3-Hydroxybutanoyl-CoA + NAD+ <=> Acetoacetyl-CoA + NADH + H+ (R01975, EC 1.1.1.35). Catalysed by 3-hydroxyacyl-CoA dehydrogenase / enoyl-CoA hydratase / 3-hydroxybutyryl-CoA epimerase: LUX29_09240, LUX29_18775.
* Acetoacetyl-CoA <=> Acetyl-CoA. 2 Acetyl-CoA <=> CoA + Acetoacetyl-CoA (R00238, EC 2.3.1.9). Catalysed by acetyl-CoA C-acetyltransferase: LUX29_02620, LUX29_09235, LUX29_18770, LUX29_20765.
* Hexadecanoic acid <=> Palmitoyl-CoA. ATP + Hexadecanoic acid + CoA <=> AMP + Palmitoyl-CoA + Diphosphate (R01280, EC 6.2.1.3). Catalysed by long-chain-fatty-acid---CoA ligase: LUX29_03385, LUX29_03550.
* (S)-3-Hydroxybutanoyl-CoA <=> (R)-3-Hydroxybutanoyl-CoA (R03276, EC 5.1.2.3). Catalysed by 3-hydroxyacyl-CoA dehydrogenase / enoyl-CoA hydratase / 3-hydroxybutyryl-CoA epimerase: LUX29_09240, LUX29_18775.
* Glutaryl-CoA => Crotonoyl-CoA. Glutaryl-CoA + FAD <=> FADH2 + Crotonoyl-CoA + CO2 (R02487, EC 1.3.8.6). Catalysed by glutaryl-CoA dehydrogenase: LUX29_19140.
* Primary alcohol <=> Aldehyde. Primary alcohol + NAD+ <=> Aldehyde + NADH + H+ (R00623, EC 1.1.1.1). Catalysed by S-(hydroxymethyl)glutathione dehydrogenase / alcohol dehydrogenase: LUX29_03490; alcohol dehydrogenase, propanol-preferring: LUX29_13465.

This pathway is Fatty acid degradation - Aureimonas altamirensis.
KEGG pathway aalm00071
Class: Metabolism > Lipid metabolism

## Modules complete in this genome
* beta-Oxidation, acyl-CoA synthesis (M00086)
